Lipopolysaccharide biosynthesis in Bradyrhizobium shewense

Class: Bacterial outer membrane biogenesis. Proteins placed by automatic annotation (unreviewed entries).

Member: 3-deoxy-8-phosphooctulonate synthase (EC 2.5.1.55). Genes: kdsA (GA0061098_102535, A0A1C3XPU8)
  D-arabinose 5-phosphate + phosphoenolpyruvate + H2O = 3-deoxy-alpha-D-manno-2-octulosonate-8-phosphate + phosphate [RHEA:14053]
